FAD biosynthesis in Desulfobaculum xiamenense

Class: Cofactor biosynthesis. Proteins placed by automatic annotation (unreviewed entries).

Sub-pathway: FAD from FMN
Step 1 of 1: FAD synthase (EC 2.7.7.2); riboflavin kinase (EC 2.7.1.26). Genes: GGQ74_001697 (A0A846QS67)
  FMN + ATP + H(+) = FAD + diphosphate [RHEA:17237]
  riboflavin + ATP = FMN + ADP + H(+) [RHEA:14357]
